Tricarboxylic acid cycle in [Eubacterium] siraeum DSM 15702

Class: Carbohydrate metabolism. Proteins placed by automatic annotation (unreviewed entries).

Sub-pathway: isocitrate from oxaloacetate
Step 1 of 2: citrate synthase (unknown stereospecificity) (EC 2.3.3.16); citrate (Si)-synthase (EC 2.3.3.1). Genes: EUBSIR_01091 (B0MMT4)
  oxaloacetate + acetyl-CoA + H2O = citrate + CoA + H(+) [RHEA:16845]

Not placed at a step:
Other members. Genes: EUBSIR_01964 (B0MQ10)
